# Tryptophan metabolism - Enhydra lutris kenyoni (northern sea otter)
KEGG pathway elk00380
Organism: Enhydra lutris kenyoni (northern sea otter) (Eukaryotes > Animals > Mammals > Carnivora)
Projected from a reference pathway through KEGG orthologs, so not all of it need apply to this organism.
Class: Metabolism > Amino acid metabolism

Tryptophan metabolism, tryptophan => kynurenine => 2-aminomuconate (module M00038, complete in this genome):
1. L-Tryptophan => L-Formylkynurenine. L-Tryptophan + Oxygen <=> L-Formylkynurenine (R00678, EC 1.13.11.11, 1.13.11.52). Catalysed by tryptophan 2,3-dioxygenase: 111155230; indoleamine 2,3-dioxygenase: 111144562, 111144619.
2. L-Formylkynurenine => L-Kynurenine. L-Formylkynurenine + H2O <=> Formate + L-Kynurenine (R01959, EC 3.5.1.9). Catalysed by arylformamidase: 111160374.
3. L-Kynurenine => 3-Hydroxy-L-kynurenine. L-Kynurenine + Oxygen + NADPH + H+ <=> 3-Hydroxy-L-kynurenine + NADP+ + H2O (R01960, EC 1.14.13.9). Catalysed by kynurenine 3-monooxygenase: 111150863.
4. 3-Hydroxy-L-kynurenine => 3-Hydroxyanthranilate. 3-Hydroxy-L-kynurenine + H2O <=> 3-Hydroxyanthranilate + L-Alanine (R02668, EC 3.7.1.3). Catalysed by kynureninase: 111142104.
5. 3-Hydroxyanthranilate => 2-Amino-3-carboxymuconate semialdehyde. 3-Hydroxyanthranilate + Oxygen <=> 2-Amino-3-carboxymuconate semialdehyde (R02665, EC 1.13.11.6). Catalysed by 3-hydroxyanthranilate 3,4-dioxygenase: 111155943.
6. 2-Amino-3-carboxymuconate semialdehyde => 2-Aminomuconate semialdehyde. 2-Amino-3-carboxymuconate semialdehyde <=> 2-Aminomuconate semialdehyde + CO2 (R04323, EC 4.1.1.45). Catalysed by aminocarboxymuconate-semialdehyde decarboxylase: 111145481.
7. 2-Aminomuconate semialdehyde => 2-Aminomuconate. 2-Aminomuconate semialdehyde + NAD+ + H2O <=> 2-Aminomuconate + H+ + NADH (R03889, EC 1.2.1.32). Catalysed by aminomuconate-semialdehyde dehydrogenase: 111147721.

Melatonin biosynthesis, animals, tryptophan => serotonin => melatonin (module M00037, complete in this genome):
1. L-Tryptophan => 5-Hydroxy-L-tryptophan. Tetrahydrobiopterin + L-Tryptophan + Oxygen <=> 5-Hydroxy-L-tryptophan + Dihydrobiopterin + H2O (R01814, EC 1.14.16.4). Catalysed by tryptophan 5-monooxygenase: 111142174, 111150060.
2. 5-Hydroxy-L-tryptophan => Serotonin. 5-Hydroxy-L-tryptophan <=> Serotonin + CO2 (R02701, EC 4.1.1.28). Catalysed by aromatic-L-amino-acid/L-tryptophan decarboxylase: 111157035.
3. Serotonin => N-Acetylserotonin. Acetyl-CoA + Serotonin <=> CoA + N-Acetylserotonin (R02911, EC 2.3.1.87). Catalysed by arylalkylamine N-acetyltransferase: 111160461.
4. N-Acetylserotonin => Melatonin. S-Adenosyl-L-methionine + N-Acetylserotonin <=> S-Adenosyl-L-homocysteine + Melatonin (R03130, EC 2.1.1.4). Catalysed by acetylserotonin O-methyltransferase: 111157193.

Further reactions:
  L-Tryptophan => Tryptamine. L-Tryptophan <=> Tryptamine + CO2 (R00685, EC 4.1.1.105, 4.1.1.28). Catalysed by aromatic-L-amino-acid/L-tryptophan decarboxylase: 111157035.
  3-Hydroxyanthranilate => Cinnavalininate. 2 3-Hydroxyanthranilate + 4 Oxygen <=> Cinnavalininate + 2 Superoxide + 2 Hydrogen peroxide + 2 H+ (R02670, EC 1.11.1.6). Catalysed by catalase: 111149443.
  Indole-3-acetaldehyde => Indole-3-acetate. Indole-3-acetaldehyde + NAD+ + H2O <=> Indole-3-acetate + NADH + H+ (R02678, EC 1.2.1.3). Catalysed by aldehyde dehydrogenase (NAD+): 111139236, ALDH1B1 (111146290), ALDH2 (111156326), 111160627; aldehyde dehydrogenase family 9 member A1: 111151106; aldehyde dehydrogenase family 7 member A1: 111148305.
  L-Tryptophan => Indolepyruvate. L-Tryptophan + H2O + Oxygen <=> Indolepyruvate + Ammonia + Hydrogen peroxide (R00677, EC 1.4.3.2). Catalysed by L-amino-acid oxidase: 111142798, 111160542.
  L-Formylkynurenine => Formylanthranilate. L-Formylkynurenine + H2O <=> Formylanthranilate + L-Alanine (R03936, EC 3.7.1.3). Catalysed by kynureninase: 111142104.
  Formylanthranilate => Anthranilate. Formylanthranilate + H2O <=> Formate + Anthranilate (R00988, EC 3.5.1.9). Catalysed by arylformamidase: 111160374.
  L-Kynurenine => Anthranilate. L-Kynurenine + H2O <=> Anthranilate + L-Alanine (R00987, EC 3.7.1.3). Catalysed by kynureninase: 111142104.
  L-Kynurenine => 4-(2-Aminophenyl)-2,4-dioxobutanoate. L-Kynurenine + 2-Oxoglutarate <=> 4-(2-Aminophenyl)-2,4-dioxobutanoate + L-Glutamate (R01956, EC 2.6.1.7). Catalysed by kynurenine---oxoglutarate transaminase / cysteine-S-conjugate beta-lyase / glutamine---phenylpyruvate transaminase: 111143247, 111145541; kynurenine/2-aminoadipate aminotransferase: 111156402.
  3-Hydroxy-L-kynurenine => 4-(2-Amino-3-hydroxyphenyl)-2,4-dioxobutanoate. 3-Hydroxy-L-kynurenine + 2-Oxoglutarate <=> 4-(2-Amino-3-hydroxyphenyl)-2,4-dioxobutanoate + L-Glutamate (R04171, EC 2.6.1.7). Catalysed by kynurenine---oxoglutarate transaminase / cysteine-S-conjugate beta-lyase / glutamine---phenylpyruvate transaminase: 111143247, 111145541; kynurenine/2-aminoadipate aminotransferase: 111156402.
  3-Hydroxykynurenamine => 4,8-Dihydroxyquinoline. 3-Hydroxykynurenamine + Oxygen <=> 4,8-Dihydroxyquinoline + Ammonia + Hydrogen peroxide (R04907, EC 1.4.3.4). Catalysed by monoamine oxidase: 111150422, 111150485.
  2-Oxoadipate => Glutaryl-CoA. 2-Oxoadipate + CoA + NAD+ <=> Glutaryl-CoA + CO2 + NADH + H+ (R01933, EC 1.2.1.-). Catalysed by dihydrolipoyl dehydrogenase: 111155288; 2-oxoglutarate dehydrogenase E2 component (dihydrolipoamide succinyltransferase): 111148511; 2-oxoadipate dehydrogenase E1 component: DHTKD1 (111155533).
  Glutaryl-CoA => Crotonoyl-CoA. Glutaryl-CoA + Electron-transferring flavoprotein <=> Crotonoyl-CoA + Reduced electron-transferring flavoprotein + CO2 (R02488, EC 1.3.8.6). Catalysed by glutaryl-CoA dehydrogenase: 111162518.
  Crotonoyl-CoA => (S)-3-Hydroxybutanoyl-CoA. (S)-3-Hydroxybutanoyl-CoA <=> Crotonoyl-CoA + H2O (R03026, EC 4.2.1.17). Catalysed by enoyl-CoA hydratase: 111145284, 111145366; enoyl-CoA hydratase / 3-hydroxyacyl-CoA dehydrogenase / 3,2-trans-enoyl-CoA isomerase: 111150208; enoyl-CoA hydratase / long-chain 3-hydroxyacyl-CoA dehydrogenase: 111154088.
  (S)-3-Hydroxybutanoyl-CoA => Acetoacetyl-CoA. (S)-3-Hydroxybutanoyl-CoA + NAD+ <=> Acetoacetyl-CoA + NADH + H+ (R01975, EC 1.1.1.35). Catalysed by 3-hydroxyacyl-CoA dehydrogenase: 111154677; enoyl-CoA hydratase / 3-hydroxyacyl-CoA dehydrogenase / 3,2-trans-enoyl-CoA isomerase: 111150208.
  Acetoacetyl-CoA => Acetyl-CoA. 2 Acetyl-CoA <=> CoA + Acetoacetyl-CoA (R00238, EC 2.3.1.9). Catalysed by acetyl-CoA C-acetyltransferase: 111153681, 111158670.
  5-Hydroxy-L-tryptophan => 5-Hydroxy-N-formylkynurenine. 5-Hydroxy-L-tryptophan + Oxygen <=> 5-Hydroxy-N-formylkynurenine (R02702, EC 1.13.11.52). Catalysed by indoleamine 2,3-dioxygenase: 111144562, 111144619.
  5-Hydroxy-N-formylkynurenine => 5-Hydroxykynurenine. 5-Hydroxy-N-formylkynurenine + H2O <=> 5-Hydroxykynurenine + Formate (R04911, EC 3.5.1.9). Catalysed by arylformamidase: 111160374.
  5-Hydroxykynurenine => 5-Hydroxykynurenamine. 5-Hydroxykynurenamine + CO2 <=> 5-Hydroxykynurenine (R04909, EC 4.1.1.28). Catalysed by aromatic-L-amino-acid/L-tryptophan decarboxylase: 111157035.
  5-Hydroxykynurenamine => 4,6-Dihydroxyquinoline. 5-Hydroxykynurenamine + H2O + Oxygen <=> 4,6-Dihydroxyquinoline + Ammonia + Hydrogen peroxide + H2O (R04908, EC 1.4.3.4). Catalysed by monoamine oxidase: 111150422, 111150485.
  Serotonin => 5-Hydroxyindoleacetaldehyde. Serotonin + H2O + Oxygen <=> 5-Hydroxyindoleacetaldehyde + Ammonia + Hydrogen peroxide (R02908, EC 1.4.3.4). Catalysed by monoamine oxidase: 111150422, 111150485.
  5-Hydroxyindoleacetaldehyde => 5-Hydroxyindoleacetate. 5-Hydroxyindoleacetaldehyde + NAD+ + H2O <=> 5-Hydroxyindoleacetate + H+ + NADH (R04903, EC 1.2.1.3). Catalysed by aldehyde dehydrogenase (NAD+): 111139236, ALDH1B1, ALDH2, 111160627; aldehyde dehydrogenase family 9 member A1: 111151106; aldehyde dehydrogenase family 7 member A1: 111148305.
  5-Hydroxyindoleacetate => 5-Methoxyindoleacetate. S-Adenosyl-L-methionine + 5-Hydroxyindoleacetate <=> S-Adenosyl-L-homocysteine + 5-Methoxyindoleacetate (R04905, EC 2.1.1.4). Catalysed by acetylserotonin O-methyltransferase: 111157193.
  5-Hydroxyindoleacetaldehyde => 5-Hydroxyindoleacetate. 5-Hydroxyindoleacetaldehyde + Oxygen + H2O <=> 5-Hydroxyindoleacetate + Hydrogen peroxide (R04904, EC 1.2.3.1). Catalysed by aldehyde oxidase: 111141059, 111142784, 111153602.
  Serotonin => Formyl-5-hydroxykynurenamine. Serotonin + Oxygen <=> Formyl-5-hydroxykynurenamine (R02909, EC 1.13.11.52). Catalysed by indoleamine 2,3-dioxygenase: 111144562, 111144619.
  Melatonin => Formyl-N-acetyl-5-methoxykynurenamine. Melatonin + Oxygen <=> Formyl-N-acetyl-5-methoxykynurenamine (R03628, EC 1.13.11.52). Catalysed by indoleamine 2,3-dioxygenase: 111144562, 111144619.
  Melatonin => 6-Hydroxymelatonin. Melatonin + [Reduced NADPH---hemoprotein reductase] + Oxygen <=> 6-Hydroxymelatonin + [Oxidized NADPH---hemoprotein reductase] + H2O (R03629, EC 1.14.14.1). Catalysed by cytochrome P450 family 1 subfamily A1: 111153267; cytochrome P450 family 1 subfamily A2: 111153221; cytochrome P450 family 1 subfamily B1: 111158468, 111158469.
  Tryptamine => Indole-3-acetaldehyde. Tryptamine + H2O + Oxygen <=> Indole-3-acetaldehyde + Ammonia + Hydrogen peroxide (R02173, EC 1.4.3.22, 1.4.3.4). Catalysed by monoamine oxidase: 111150422, 111150485; diamine oxidase: AOC1 (111154511).

Modules complete in this genome:
  Melatonin biosynthesis, animals, tryptophan => serotonin => melatonin (M00037)
  Tryptophan metabolism, tryptophan => kynurenine => 2-aminomuconate (M00038)
  NAD biosynthesis, tryptophan => quinolinate => NAD (M00912)
